Clusters of the STRING functional association network
Organism: Solanum tuberosum

Mixed, incl. MAPK cascade, and Protein DA1: M0ZG93_SOLTU, M0ZH84_SOLTU, M0ZIW2_SOLTU, M0ZIW3_SOLTU, M0ZIX1_SOLTU, M0ZJ18_SOLTU, M0ZL12_SOLTU, M0ZV79_SOLTU, M0ZWV6_SOLTU, M0ZXF1_SOLTU, M1A4G7_SOLTU, MKK6, M1A5R0_SOLTU, M1AA30_SOLTU, M1ADI5_SOLTU, M1AMH6_SOLTU, StMKP1, StMPK3, M1AWC1_SOLTU, M1AXF9_SOLTU, M1AY06_SOLTU, M1AY11_SOLTU, M1B3A1_SOLTU, M1B4K2_SOLTU, M1BCY7_SOLTU, M1BER7_SOLTU, M1BGJ9_SOLTU, M1BP66_SOLTU, M1BP67_SOLTU, M1BWT3_SOLTU, M1BXS1_SOLTU, M1BYP4_SOLTU, M1CA19_SOLTU, M1CGU6_SOLTU, M1CKJ3_SOLTU, M1CLE5_SOLTU, M1CSH1_SOLTU, M1CTM6_SOLTU, M1CUJ7_SOLTU, M1CZW0_SOLTU, M1D4R4_SOLTU, M1D7H2_SOLTU, M1DIS3_SOLTU, M1DJN5_SOLTU, M1DN84_SOLTU, M1DRE9_SOLTU, M1DXQ3_SOLTU, M1DY77_SOLTU, StMPK4
Mixed, incl. MAP kinase activity, and MAP kinase phosphatase activity: M0ZG93_SOLTU, M0ZH84_SOLTU, M0ZJ18_SOLTU, M0ZV79_SOLTU, M0ZWV6_SOLTU, M1A4G7_SOLTU, MKK6, M1A5R0_SOLTU, StMKP1, StMPK3, M1AWC1_SOLTU, M1B3A1_SOLTU, M1B4K2_SOLTU, M1BGJ9_SOLTU, M1BP66_SOLTU, M1BP67_SOLTU, M1BWT3_SOLTU, M1CA19_SOLTU, M1CGU6_SOLTU, M1CSH1_SOLTU, M1CUJ7_SOLTU, M1CZW0_SOLTU, M1D7H2_SOLTU, M1DJN5_SOLTU, M1DN84_SOLTU, M1DRE9_SOLTU, M1DY77_SOLTU, StMPK4
MAP kinase activity, and MAP kinase phosphatase activity: M0ZG93_SOLTU, M0ZH84_SOLTU, M0ZJ18_SOLTU, M0ZWV6_SOLTU, M1A4G7_SOLTU, MKK6, M1A5R0_SOLTU, StMKP1, StMPK3, M1AWC1_SOLTU, M1B3A1_SOLTU, M1B4K2_SOLTU, M1BGJ9_SOLTU, M1CA19_SOLTU, M1CGU6_SOLTU, M1CUJ7_SOLTU, M1CZW0_SOLTU, M1D7H2_SOLTU, M1DJN5_SOLTU, M1DN84_SOLTU, M1DRE9_SOLTU, M1DY77_SOLTU, StMPK4
Mixed, incl. MAP kinase phosphatase activity, and MAP kinase activity: M0ZG93_SOLTU, M0ZH84_SOLTU, M0ZJ18_SOLTU, M0ZWV6_SOLTU, M1A4G7_SOLTU, MKK6, M1A5R0_SOLTU, StMPK3, M1AWC1_SOLTU, M1B3A1_SOLTU, M1CA19_SOLTU, M1CGU6_SOLTU, M1D7H2_SOLTU, M1DJN5_SOLTU, M1DN84_SOLTU, M1DRE9_SOLTU, StMPK4
Signal transduction by L1, and MAP kinase activity: M0ZG93_SOLTU, M0ZH84_SOLTU, MKK6, M1A5R0_SOLTU, StMPK3, M1AWC1_SOLTU, M1B3A1_SOLTU, M1CA19_SOLTU, M1D7H2_SOLTU, M1DN84_SOLTU, M1DRE9_SOLTU, StMPK4
Mixed, incl. Signal transduction by L1, and MAP kinase tyrosine phosphatase activity: M0ZG93_SOLTU, M0ZH84_SOLTU, MKK6, StMPK3, M1AWC1_SOLTU, M1CA19_SOLTU
Protein DA1, and Stigma-specific protein Stig1: M0ZIX1_SOLTU, M0ZL12_SOLTU, M1AA30_SOLTU, M1AMH6_SOLTU, M1AXF9_SOLTU, M1AY06_SOLTU, M1AY11_SOLTU, M1BCY7_SOLTU, M1BER7_SOLTU, M1BXS1_SOLTU, M1BYP4_SOLTU, M1CKJ3_SOLTU, M1CLE5_SOLTU, M1CTM6_SOLTU, M1DIS3_SOLTU
Stigma-specific protein Stig1, and Protein DA1: M0ZIX1_SOLTU, M0ZL12_SOLTU, M1AA30_SOLTU, M1AMH6_SOLTU, M1BCY7_SOLTU, M1BER7_SOLTU, M1BXS1_SOLTU, M1BYP4_SOLTU, M1CKJ3_SOLTU, M1CLE5_SOLTU
phosphatidylinositol-3,4,5-trisphosphate binding, and Blue (type 1) copper protein, binding site: M1AS69_SOLTU, M1BT13_SOLTU, M1C8N1_SOLTU, M1CSZ3_SOLTU, M1D1R5_SOLTU, M1E0E0_SOLTU
Mixed, incl. GTPase complex, and HAUS complex: M0ZGC9_SOLTU, GB2, M0ZNH8_SOLTU, M0ZSW2_SOLTU, M1A9T4_SOLTU, M1AH41_SOLTU, M1AJG3_SOLTU, M1AMQ8_SOLTU, M1AQC5_SOLTU, M1AZR2_SOLTU, M1BC89_SOLTU, M1BIS9_SOLTU, M1BL34_SOLTU, M1BSU0_SOLTU, M1C188_SOLTU, M1CG33_SOLTU, M1CNB7_SOLTU, M1CP30_SOLTU, M1CP55_SOLTU, M1CXC5_SOLTU, M1D2H6_SOLTU, M1D687_SOLTU, M1D7F1_SOLTU, GB1, GPA1, THF1
Mixed, incl. GTPase complex, and Stage III sporulation protein AA, AAA+ ATPase domain: M0ZGC9_SOLTU, GB2, M0ZSW2_SOLTU, M1AJG3_SOLTU, M1AMQ8_SOLTU, M1AQC5_SOLTU, M1AZR2_SOLTU, M1BL34_SOLTU, M1BSU0_SOLTU, M1C188_SOLTU, M1CG33_SOLTU, M1CNB7_SOLTU, M1CP55_SOLTU, M1D2H6_SOLTU, M1D687_SOLTU, M1D7F1_SOLTU, GB1, GPA1, THF1
GTPase complex, and Stage III sporulation protein AA, AAA+ ATPase domain: M0ZGC9_SOLTU, GB2, M0ZSW2_SOLTU, M1AJG3_SOLTU, M1AMQ8_SOLTU, M1AQC5_SOLTU, M1AZR2_SOLTU, M1BL34_SOLTU, M1BSU0_SOLTU, M1C188_SOLTU, M1CG33_SOLTU, M1D2H6_SOLTU, M1D7F1_SOLTU, GB1
GTPase complex, and HAUS augmin-like complex subunit 6: GB2, M1AMQ8_SOLTU, M1BL34_SOLTU, M1BSU0_SOLTU, M1C188_SOLTU, M1CG33_SOLTU, M1D7F1_SOLTU, GB1
Organellar large ribosomal subunit, and Tim44-like domain: M0ZUU3_SOLTU, M1A161_SOLTU, M1A4Q7_SOLTU, M1ATL4_SOLTU, M1AXN0_SOLTU, M1BBR5_SOLTU, M1BCB6_SOLTU, M1C487_SOLTU, M1C6C4_SOLTU, M1C6E7_SOLTU, M1C9R8_SOLTU, M1CNA3_SOLTU, M1CSC6_SOLTU, M1D1G6_SOLTU, M1DEV5_SOLTU
HAUS complex: M0ZNH8_SOLTU, M1A9T4_SOLTU, M1AH41_SOLTU, M1BIS9_SOLTU, M1CP30_SOLTU, M1CXC5_SOLTU
Mixed, incl. Ribosomal protein L34, and Mitochondrial ribosomal protein L37: M1A161_SOLTU, M1ATL4_SOLTU, M1BBR5_SOLTU, M1C487_SOLTU, M1C6C4_SOLTU
Bet v I type allergen, and Phytocyanin: M0ZMA9_SOLTU, M1A057_SOLTU, M1A5Z1_SOLTU, M1BVY8_SOLTU, M1CGC2_SOLTU, STH-21
Mixed, incl. HECT, E3 ligase catalytic domain, and 14-3-3 domain: M0ZTJ4_SOLTU, M0ZUM1_SOLTU, M1A3Y4_SOLTU, M1ACA2_SOLTU, M1AD30_SOLTU, M1ADH9_SOLTU, M1ADI0_SOLTU, M1AKP6_SOLTU, M1ANB6_SOLTU, M1AS57_SOLTU, M1AZD2_SOLTU, M1B3B0_SOLTU, M1BC18_SOLTU, 14-3-3, StLTSR, M1BJY0_SOLTU, M1C2T2_SOLTU, M1C8L3_SOLTU, M1CA49_SOLTU, M1CEU8_SOLTU, M1CEU9_SOLTU, M1CV29_SOLTU, M1CWJ9_SOLTU, M1D1K9_SOLTU, M1D1L0_SOLTU, M1DDN0_SOLTU, M1DFJ4_SOLTU, M1DGG0_SOLTU, M1DLF2_SOLTU, M1DR62_SOLTU, M1DTD2_SOLTU, M1DWG8_SOLTU, M1DWN4_SOLTU, M1E146_SOLTU, 16R, 35G, 14332_SOLTU
HECT, E3 ligase catalytic domain, and 14-3-3 domain: M0ZTJ4_SOLTU, M0ZUM1_SOLTU, M1A3Y4_SOLTU, M1ACA2_SOLTU, M1AD30_SOLTU, M1ADH9_SOLTU, M1ADI0_SOLTU, M1AZD2_SOLTU, M1B3B0_SOLTU, M1BC18_SOLTU, 14-3-3, StLTSR, M1C2T2_SOLTU, M1C8L3_SOLTU, M1CEU8_SOLTU, M1CEU9_SOLTU, M1CV29_SOLTU, M1CWJ9_SOLTU, M1DDN0_SOLTU, M1DFJ4_SOLTU, M1DGG0_SOLTU, M1DLF2_SOLTU, M1DR62_SOLTU, M1DTD2_SOLTU, M1DWN4_SOLTU, 16R, 35G, 14332_SOLTU
14-3-3 domain, and HECT domain: M1AD30_SOLTU, M1AZD2_SOLTU, 14-3-3, M1C2T2_SOLTU, M1C8L3_SOLTU, M1CEU8_SOLTU, M1CWJ9_SOLTU, M1DDN0_SOLTU, M1DFJ4_SOLTU, M1DTD2_SOLTU, 16R
HECT domain, and 14-3-3 domain: M1AD30_SOLTU, M1AZD2_SOLTU, M1CWJ9_SOLTU, M1DDN0_SOLTU, M1DFJ4_SOLTU, M1DTD2_SOLTU
HECT, E3 ligase catalytic domain, and Cortical actin cytoskeleton: M0ZTJ4_SOLTU, M0ZUM1_SOLTU, M1A3Y4_SOLTU, M1ACA2_SOLTU, M1ADH9_SOLTU, M1ADI0_SOLTU, M1B3B0_SOLTU, M1BC18_SOLTU, M1CEU9_SOLTU, M1CV29_SOLTU, M1DGG0_SOLTU, M1DLF2_SOLTU, M1DR62_SOLTU, 14332_SOLTU
HECT, E3 ligase catalytic domain, and Ubiquitin-specific protease C-terminal: M0ZTJ4_SOLTU, M0ZUM1_SOLTU, M1ACA2_SOLTU, M1B3B0_SOLTU, M1BC18_SOLTU, M1CV29_SOLTU, M1DGG0_SOLTU, 14332_SOLTU
Cortical actin cytoskeleton, and Tensin phosphatase, C2 domain: M1AS57_SOLTU, M1CA49_SOLTU, M1D1K9_SOLTU, M1D1L0_SOLTU, M1DWG8_SOLTU
Mixed, incl. Cytokinin biosynthesis, and Brassinosteroid homeostasis: M0ZJL4_SOLTU, M1AE95_SOLTU, M1AIV0_SOLTU, M1BE96_SOLTU, M1CGD4_SOLTU
Mixed, incl. Receptor-like cytosolic serine/threonine-protein kinase RBK1/2/STUNTED, and Enolase-like, N-terminal: M0ZZK5_SOLTU, M1A1H2_SOLTU, M1A3E1_SOLTU, M1A4Q5_SOLTU, M1AIV1_SOLTU, M1BBL7_SOLTU, M1BC69_SOLTU, M1BLN7_SOLTU, M1BNX2_SOLTU, M1BXJ9_SOLTU, M1BXK0_SOLTU, M1BY37_SOLTU, BEL22, M1C654_SOLTU, M1CRS8_SOLTU
Mixed, incl. N6-(Delta2-isopentenyl)-adenosine 5-monophosphate phosphoribohydrolase activity, and Magnesium transporter MRS2-like: M0ZZK5_SOLTU, M1A1H2_SOLTU, M1A3E1_SOLTU, M1AIV1_SOLTU, M1BC69_SOLTU, M1BNX2_SOLTU, M1BXJ9_SOLTU, M1BXK0_SOLTU, M1BY37_SOLTU, M1CRS8_SOLTU
Mixed, incl. N6-(Delta2-isopentenyl)-adenosine 5-monophosphate phosphoribohydrolase activity, and EF-hand domain pair: M1A3E1_SOLTU, M1AIV1_SOLTU, M1BC69_SOLTU, M1BNX2_SOLTU, M1BY37_SOLTU
Receptor-like cytosolic serine/threonine-protein kinase RBK1/2/STUNTED, and Enolase-like, N-terminal: M1A4Q5_SOLTU, M1BBL7_SOLTU, M1BLN7_SOLTU, BEL22, M1C654_SOLTU
G protein activity, and RAB GEFs exchange GTP for GDP on RABs: M0ZHC9_SOLTU, M0ZTN4_SOLTU, M0ZUR3_SOLTU, M0ZX70_SOLTU, M1A0B9_SOLTU, M1A0D3_SOLTU, M1AA88_SOLTU, M1AKB5_SOLTU, M1AVB1_SOLTU, M1AZ80_SOLTU, M1B0T8_SOLTU, M1B597_SOLTU, M1BDR1_SOLTU, M1BKC9_SOLTU, M1BNJ0_SOLTU, M1C120_SOLTU, M1C139_SOLTU, M1CBE1_SOLTU, M1CY03_SOLTU, M1CZD0_SOLTU, M1D2E6_SOLTU
Mixed, incl. Rab3GAP catalytic subunit, and Rab3GAP regulatory subunit: M0ZTN4_SOLTU, M0ZUR3_SOLTU, M0ZX70_SOLTU, M1A0B9_SOLTU, M1AA88_SOLTU, M1AVB1_SOLTU, M1BNJ0_SOLTU, M1C139_SOLTU, M1CBE1_SOLTU, M1CY03_SOLTU, M1CZD0_SOLTU, M1D2E6_SOLTU
Mixed, incl. Rab3GAP catalytic subunit, and Rab3GAP regulatory subunit: M0ZX70_SOLTU, M1AA88_SOLTU, M1AVB1_SOLTU, M1C139_SOLTU, M1CY03_SOLTU, M1CZD0_SOLTU, M1D2E6_SOLTU
Mixed, incl. Tim44-like domain, and Mitochondrial ribosomal protein L37: M1AXN0_SOLTU, M1C6E7_SOLTU, M1C9R8_SOLTU, M1CNA3_SOLTU, M1CSC6_SOLTU, M1D1G6_SOLTU
G protein activity, and Kinesin-like protein KIF15/KIN-12: M0ZHC9_SOLTU, M1A0D3_SOLTU, M1AZ80_SOLTU, M1B0T8_SOLTU, M1B597_SOLTU, M1BDR1_SOLTU, M1C120_SOLTU
Clathrin coat, and Clathrin-coated pit: M0ZHS4_SOLTU, M0ZJ21_SOLTU, M0ZJ81_SOLTU, M0ZKV6_SOLTU, M0ZN05_SOLTU, M0ZP80_SOLTU, M0ZPX7_SOLTU, M0ZSH4_SOLTU, M0ZVW9_SOLTU, M0ZY73_SOLTU, M0ZZZ0_SOLTU, M1A0F7_SOLTU, M1A114_SOLTU, M1A457_SOLTU, M1A624_SOLTU, M1A626_SOLTU, M1A6F7_SOLTU, M1A7A3_SOLTU, M1AFW4_SOLTU, M1AJM3_SOLTU, M1AKX3_SOLTU, M1ALB1_SOLTU, M1ALJ9_SOLTU, M1ALT6_SOLTU, M1ALY3_SOLTU, M1ANL3_SOLTU, M1AT97_SOLTU, M1AW83_SOLTU, M1AYZ7_SOLTU, M1B2T1_SOLTU, M1B319_SOLTU, M1B320_SOLTU, M1B394_SOLTU, M1B5K7_SOLTU, M1BAP5_SOLTU, M1BIC9_SOLTU, M1BKE6_SOLTU, M1BLF8_SOLTU, M1BTQ3_SOLTU, M1BU14_SOLTU, M1BXM4_SOLTU, M1BYB5_SOLTU, M1C1F1_SOLTU, M1C2Z1_SOLTU, M1C5V2_SOLTU, M1C9F3_SOLTU, M1C9W6_SOLTU, M1CBK1_SOLTU, M1CBK2_SOLTU, M1CEA1_SOLTU, M1CEA3_SOLTU, M1CKF3_SOLTU, M1CTQ4_SOLTU, M1CWK0_SOLTU, M1D3X2_SOLTU, M1D3X5_SOLTU, M1DL88_SOLTU
Mixed, incl. Clathrin coat, and AP-3 adaptor complex: M0ZHS4_SOLTU, M0ZJ21_SOLTU, M0ZJ81_SOLTU, M0ZKV6_SOLTU, M0ZN05_SOLTU, M0ZP80_SOLTU, M0ZPX7_SOLTU, M0ZSH4_SOLTU, M0ZVW9_SOLTU, M0ZY73_SOLTU, M0ZZZ0_SOLTU, M1A0F7_SOLTU, M1A114_SOLTU, M1A457_SOLTU, M1A624_SOLTU, M1A626_SOLTU, M1A6F7_SOLTU, M1A7A3_SOLTU, M1AFW4_SOLTU, M1AJM3_SOLTU, M1AKX3_SOLTU, M1ALB1_SOLTU, M1ALJ9_SOLTU, M1ALT6_SOLTU, M1ALY3_SOLTU, M1ANL3_SOLTU, M1AT97_SOLTU, M1AW83_SOLTU, M1AYZ7_SOLTU, M1B2T1_SOLTU, M1B319_SOLTU, M1B320_SOLTU, M1B394_SOLTU, M1B5K7_SOLTU, M1BIC9_SOLTU, M1BKE6_SOLTU, M1BLF8_SOLTU, M1BTQ3_SOLTU, M1BU14_SOLTU, M1BXM4_SOLTU, M1BYB5_SOLTU, M1C1F1_SOLTU, M1C5V2_SOLTU, M1C9W6_SOLTU, M1CBK1_SOLTU, M1CBK2_SOLTU, M1CEA1_SOLTU, M1CEA3_SOLTU, M1CKF3_SOLTU, M1CTQ4_SOLTU, M1CWK0_SOLTU, M1DL88_SOLTU
Clathrin coat, and AP-3 adaptor complex: M0ZHS4_SOLTU, M0ZJ81_SOLTU, M0ZKV6_SOLTU, M0ZN05_SOLTU, M0ZP80_SOLTU, M0ZSH4_SOLTU, M0ZVW9_SOLTU, M0ZY73_SOLTU, M0ZZZ0_SOLTU, M1A0F7_SOLTU, M1A114_SOLTU, M1A457_SOLTU, M1A624_SOLTU, M1A626_SOLTU, M1A6F7_SOLTU, M1A7A3_SOLTU, M1AFW4_SOLTU, M1AJM3_SOLTU, M1ALJ9_SOLTU, M1ALT6_SOLTU, M1ALY3_SOLTU, M1ANL3_SOLTU, M1AT97_SOLTU, M1AW83_SOLTU, M1AYZ7_SOLTU, M1B319_SOLTU, M1B320_SOLTU, M1B394_SOLTU, M1B5K7_SOLTU, M1BIC9_SOLTU, M1BKE6_SOLTU, M1BLF8_SOLTU, M1BTQ3_SOLTU, M1BU14_SOLTU, M1BXM4_SOLTU, M1BYB5_SOLTU, M1C1F1_SOLTU, M1C5V2_SOLTU, M1C9W6_SOLTU, M1CBK1_SOLTU, M1CBK2_SOLTU, M1CEA1_SOLTU, M1CEA3_SOLTU, M1CKF3_SOLTU, M1CTQ4_SOLTU, M1CWK0_SOLTU, M1DL88_SOLTU
Clathrin vesicle coat, and LDL clearance: M0ZHS4_SOLTU, M0ZN05_SOLTU, M0ZZZ0_SOLTU, M1A7A3_SOLTU, M1AFW4_SOLTU, M1ALJ9_SOLTU, M1ALT6_SOLTU, M1ANL3_SOLTU, M1AT97_SOLTU, M1AW83_SOLTU, M1AYZ7_SOLTU, M1B319_SOLTU, M1B320_SOLTU, M1BKE6_SOLTU, M1BLF8_SOLTU, M1BTQ3_SOLTU, M1BU14_SOLTU, M1BYB5_SOLTU, M1C1F1_SOLTU, M1C5V2_SOLTU, M1C9W6_SOLTU, M1CEA1_SOLTU, M1CEA3_SOLTU, M1DL88_SOLTU
Clathrin vesicle coat, and LDL clearance: M0ZHS4_SOLTU, M0ZN05_SOLTU, M1A7A3_SOLTU, M1ALJ9_SOLTU, M1ALT6_SOLTU, M1ANL3_SOLTU, M1AT97_SOLTU, M1AW83_SOLTU, M1B319_SOLTU, M1B320_SOLTU, M1BLF8_SOLTU, M1BTQ3_SOLTU, M1BU14_SOLTU, M1BYB5_SOLTU, M1C5V2_SOLTU, M1C9W6_SOLTU, M1CEA1_SOLTU, M1CEA3_SOLTU, M1DL88_SOLTU
LDL clearance, and NECAP, PHear domain: M1A7A3_SOLTU, M1ALJ9_SOLTU, M1ALT6_SOLTU, M1ANL3_SOLTU, M1AT97_SOLTU, M1AW83_SOLTU, M1BTQ3_SOLTU, M1BU14_SOLTU, M1C9W6_SOLTU, M1CEA1_SOLTU
